NAD(+) biosynthesis in Vitis vinifera

Class: Cofactor biosynthesis. Proteins placed by automatic annotation (unreviewed entries).

Sub-pathway: NAD(+) from deamido-NAD(+) (L-Gln route)
Step 1 of 1: NAD(+) synthase (glutamine-hydrolyzing) (EC 6.3.5.1). Genes: VIT_02s0025g02150 (D7TVM2)
  deamido-NAD(+) + L-glutamine + ATP + H2O = L-glutamate + AMP + diphosphate + NAD(+) + H(+) [RHEA:24384]

Sub-pathway: iminoaspartate from L-aspartate (oxidase route)
Step 1 of 1: L-aspartate oxidase (EC 1.4.3.16). Genes: VIT_14s0066g01240 (F6HUZ5)
  L-aspartate + O2 = iminosuccinate + H2O2 [RHEA:25876]

Sub-pathway: nicotinate D-ribonucleotide from nicotinate
Step 1 of 1: nicotinate phosphoribosyltransferase (EC 6.3.4.21). Genes: VIT_07s0031g00460 (F6H4J6)
  5-phospho-alpha-D-ribose 1-diphosphate + nicotinate + ATP + H2O = nicotinate beta-D-ribonucleotide + ADP + phosphate + diphosphate [RHEA:36163]

Sub-pathway: quinolinate from iminoaspartate
Step 1 of 1: quinolinate synthase (EC 2.5.1.72). Genes: VIT_17s0000g09490 (D7SHG8)
  iminosuccinate + dihydroxyacetone phosphate = quinolinate + phosphate + 2 H2O + H(+) [RHEA:25888]

Sub-pathway: nicotinate D-ribonucleotide from quinolinate
Step 1 of 1: nicotinate-nucleotide diphosphorylase (carboxylating) (EC 2.4.2.19). Genes: VIT_01s0011g04800 (F6HFI8)
  nicotinate beta-D-ribonucleotide + CO2 + diphosphate = quinolinate + 5-phospho-alpha-D-ribose 1-diphosphate + 2 H(+) [RHEA:12733]
